L-histidine degradation into L-glutamate in Nostocoides jenkinsii Ben 74

Class: Amino-acid degradation. Proteins placed by automatic annotation (unreviewed entries).

Sub-pathway: N-formimidoyl-L-glutamate from L-histidine
Step 1 of 3: histidine ammonia-lyase (EC 4.3.1.3). Genes: hutH (BN13_20021, A0A077M7Y2)
  L-histidine = trans-urocanate + NH4(+) [RHEA:21232]
Step 3 of 3: imidazolonepropionase (EC 3.5.2.7). Genes: hutI (BN13_20016, A0A077M7X6)
  4-imidazolone-5-propanoate + H2O = N-formimidoyl-L-glutamate [RHEA:23660]

Not placed at a step:
Other members. Genes: BN13_20020 (A0A077MD41)
